Ether lipid metabolism - Klebsiella pneumoniae subsp. pneumoniae KPNIH30
KEGG pathway kpw00565
Organism: Klebsiella pneumoniae subsp. pneumoniae KPNIH30 (Prokaryotes > Bacteria > Enterobacteria > Klebsiella)
The steps and any description are KEGG's general ones. This genome's genes are matched to them by orthology.
Class: Metabolism > Lipid metabolism

Reactions
- O-1-Alk-1-enyl-2-acyl-sn-glycero-3-phosphoethanolamine => 1-(1-Alkenyl)-sn-glycero-3-phosphoethanolamine. O-1-Alk-1-enyl-2-acyl-sn-glycero-3-phosphoethanolamine + H2O <=> 1-(1-Alkenyl)-sn-glycero-3-phosphoethanolamine + Carboxylate (R07379, EC 3.1.1.4). Catalysed by phospholipase A1/A2: KPNIH30_00885.
- 1-Radyl-2-acyl-sn-glycero-3-phosphocholine => 1-Organyl-2-lyso-sn-glycero-3-phosphocholine. 1-Radyl-2-acyl-sn-glycero-3-phosphocholine + H2O <=> 1-Organyl-2-lyso-sn-glycero-3-phosphocholine + Carboxylate (R07387, EC 3.1.1.4). Catalysed by phospholipase A1/A2: KPNIH30_00885.

Compounds on the reference map, across all species
sn-Glycero-3-phosphocholine; Plasmenylcholine; sn-Glycero-3-phosphoethanolamine; 2-Acetyl-1-alkyl-sn-glycero-3-phosphate; 1-Alkyl-sn-glycerol; 1-Alkyl-2-acylglycerol; Acylglycerone phosphate; 1-Alkenyl-2-acylglycerol; O-Alkylglycerone phosphate; 1-Alkyl-2-acetyl-sn-glycerol; 1-Alkyl-sn-glycero-3-phosphate; 1-Organyl-2-lyso-sn-glycero-3-phosphocholine; 1-O-Alkyl-2-acetyl-3-acyl-sn-glycerol; 1-Alkyl-2-acylglycerophosphoethanolamine; 1-(1-Alkenyl)-sn-glycero-3-phosphocholine; 2-Acetyl-1-alkyl-sn-glycero-3-phosphocholine; 1-(1-Alkenyl)-sn-glycero-3-phosphoethanolamine; O-1-Alk-1-enyl-2-acyl-sn-glycero-3-phosphoethanolamine; 1-Radyl-2-acyl-sn-glycero-3-phosphocholine; 2-Acyl-1-alkyl-sn-glycero-3-phosphate; 1-(1-Alkenyl)-sn-glycerol; 1-(1-Alkenyl)-sn-glycero-3-phosphate; 2-Acyl-1-(1-alkenyl)-sn-glycero-3-phosphate; Seminolipid; Galactosyl-1-alkyl-2-acylglycerol

Related pathways
- Glycerophospholipid metabolism
